Organism: Carpinus fangiana
Source: MapMan bin assignment (PLAZA 5.0)

Genes assigned to this bin (13):
Cfa001409, Cfa000082, Cfa014681, Cfa000651, Cfa002618, Cfa020627, Cfa011583, Cfa004470, Cfa010735, Cfa000549, Cfa003764, Cfa016884, Cfa008561

MapMan bin: Vesicle trafficking > post-Golgi trafficking > vesicle tethering > RAB-GTPase activities > A-class RAB GTPase
Identifier: 22.3.4.1.1
Parent bin: Vesicle trafficking > post-Golgi trafficking > vesicle tethering > RAB-GTPase activities
